AMP biosynthesis via de novo pathway in Indolivaga capnocytophagoides

Class: Purine metabolism. Proteins placed by automatic annotation (unreviewed entries).

Sub-pathway: AMP from IMP
Step 1 of 2: adenylosuccinate synthase (EC 6.3.4.4). Genes: purA (E2605_15780, A0A4Y8KVY4)
  IMP + L-aspartate + GTP = N(6)-(1,2-dicarboxyethyl)-AMP + GDP + phosphate + 2 H(+) [RHEA:15753]
Step 2 of 2: adenylosuccinate lyase (EC 4.3.2.2). Genes: purB (E2605_13760, A0A4Y8KXE6)
  (2S)-2-[5-amino-1-(5-phospho-beta-D-ribosyl)imidazole-4-carboxamido]succinate = 5-amino-1-(5-phospho-beta-D-ribosyl)imidazole-4-carboxamide + fumarate [RHEA:23920]
  N(6)-(1,2-dicarboxyethyl)-AMP = fumarate + AMP [RHEA:16853]
